Borreliella californiensis CA443
================================

Carbohydrate-active enzymes of this genome, by CAZy family (locus or protein name [GenBank protein]).
Taxonomy ID: 373543
Lineage: cellular organisms; Bacteria; Pseudomonadati; Spirochaetota; Spirochaetia; Spirochaetales; Borreliaceae; Borreliella
Glycoside Hydrolases (GH) in 8 proteins; GlycosylTransferases (GT) in 7 proteins; Carbohydrate Esterases (CE) in 1 proteins; Carbohydrate-Binding Modules (CBM) in 3 proteins

GH3 (3): QIA17_00545 (fragment) [WKC91329.1]; QIA17_00540 (fragment) [WKC91328.1]; QIA17_03640 [WKC92114.1]
GH23 (1): QIA17_01820 [WKC92100.1]
GH63 (1): QIA17_02400 [WKC91667.1]
GH77 (1): QIA17_01340 (MalQ) [WKC91476.1]
GH170 (1): QIA17_00035 [WKC91240.1]
GHnc (1): QIA17_03160 [WKC91801.1]
GT2 (1): QIA17_03380 [WKC91842.1]
GT4 (1): QIA17_02785 [WKC91734.1]
GT28 (1): QIA17_04395 (MurG) [WKC92126.1]
GT51 (1): QIA17_04220 [WKC91984.1]
GT119 (2): QIA17_02035 (FtsW) [WKC92102.1]; QIA17_04155 (RodA) [WKC92121.1]
GTnc (1): QIA17_03880 [WKC91924.1]
CE9 (1): QIA17_01265 (NagA) [WKC91462.1]
CBM50 (1): QIA17_04370 [WKC92008.1]
CBM50+CBM50 (1): QIA17_01835 [WKC91562.1]
CBM50+CBM50+CBM50+CBM50+CBM50 (1): QIA17_03670 [WKC91889.1]